# RNA processing

Organism: Chenopodium quinoa
Source: MapMan bin assignment (PLAZA 5.0)

RNA processing > RNA 5'-end capping (18):
AUR62026955, AUR62010422, AUR62010418, AUR62010954, AUR62023765, LOC110705173, AUR62043422, AUR62029554, LOC110684348, AUR62034817, LOC110711223, AUR62029271, AUR62041567, LOC110716942, AUR62010400, AUR62021465, LOC110717439, LOC110716632

RNA processing > messenger ribonucleoparticle (mRNP) export (54):
AUR62000553 AUR62001823 AUR62002917 AUR62005241 AUR62005511 AUR62006905 AUR62009610 AUR62010847 AUR62011091 AUR62012405 AUR62015878 AUR62017780 AUR62019846 AUR62030984 AUR62031501 AUR62033702 AUR62033933 AUR62034266 AUR62034269 AUR62036487 AUR62036785 AUR62038817 AUR62040191 AUR62040509 AUR62041643
LOC110681877 LOC110683044 LOC110683459 LOC110684706 LOC110685482 LOC110688264 LOC110689802 LOC110691260 LOC110693258 LOC110693608 LOC110694261 LOC110696938 LOC110700049 LOC110700411 LOC110700623 LOC110706898 LOC110712599 LOC110712737 LOC110712931 LOC110716744 LOC110716922 LOC110717045 LOC110720890 LOC110729154 LOC110733050
LOC110734303 LOC110734682 LOC110736812 LOC110739174

RNA processing > organelle machinery (248):
AUR62000103, AUR62000114, AUR62000326, AUR62000973, AUR62001009, AUR62001119, AUR62001726, AUR62002641, AUR62003572, AUR62004936, AUR62004949, AUR62004993, AUR62005158, AUR62005660, AUR62005697, AUR62006074, AUR62007759, AUR62008768, AUR62009621, AUR62010190, AUR62010426, AUR62011049, AUR62011083, AUR62011122, AUR62011146,
AUR62012554, AUR62012555, AUR62012820, AUR62012838, AUR62014072, AUR62014214, AUR62014385, AUR62014466, AUR62014930, AUR62014934, AUR62015010, AUR62015155, AUR62015252, AUR62015876, AUR62016178, AUR62016204, AUR62016443, AUR62016636, AUR62017856, AUR62017861, AUR62017862, AUR62017865, AUR62017887, AUR62017898, AUR62017940,
AUR62018085, AUR62018086, AUR62018459, AUR62018539, AUR62018559, AUR62019294, AUR62020157, AUR62020465, AUR62020696, AUR62020959, AUR62021315, AUR62022090, AUR62022237, AUR62022324, AUR62023111, AUR62023418, AUR62024073, AUR62024317, AUR62024410, AUR62025794, AUR62025829, AUR62025841, AUR62025919, AUR62026198, AUR62026199,
AUR62026783, AUR62027360, AUR62028885, AUR62028893, AUR62029463, AUR62029546, AUR62029637, AUR62029872, AUR62029877, AUR62030056, AUR62030203, AUR62030720, AUR62030852, AUR62031282, AUR62032281, AUR62033424, AUR62033588, AUR62034384, AUR62034532, AUR62035349, AUR62035355, AUR62035379, AUR62035891, AUR62035893, AUR62036106,
AUR62036149, AUR62036352, AUR62036516, AUR62037326, AUR62037547, AUR62037703, AUR62037835, AUR62037883, AUR62038110, AUR62038130, AUR62038260, AUR62038751, AUR62039482, AUR62040470, AUR62040505, AUR62040911, AUR62041074, AUR62041195, AUR62041816, AUR62042712, AUR62043406, LOC110681955, LOC110681959, LOC110681961, LOC110681964,
LOC110681987, LOC110682002, LOC110682046, LOC110682367, LOC110682406, LOC110682796, LOC110683368, LOC110683577, LOC110683748, LOC110683807, LOC110684305, LOC110684325, LOC110685378, LOC110685921, LOC110685922, LOC110685987, LOC110687859, LOC110688158, LOC110688237, LOC110689262, LOC110689740, LOC110691491, LOC110692265, LOC110692421, LOC110692949,
LOC110693162, LOC110693470, LOC110693471, LOC110695410, LOC110696498, LOC110697842, LOC110698042, LOC110698094, LOC110698569, LOC110699036, LOC110700016, LOC110700340, LOC110700679, LOC110700704, LOC110701198, LOC110701203, LOC110701386, LOC110701983, LOC110702714, LOC110703452, LOC110703536, LOC110705149, LOC110705521, LOC110705723, LOC110706691,
LOC110707247, LOC110707495, LOC110709012, LOC110709739, LOC110709835, LOC110709940, LOC110710491, LOC110711472, LOC110711487, LOC110712327, LOC110713154, LOC110713840, LOC110713854, LOC110714208, LOC110714437, LOC110714603, LOC110714714, LOC110714918, LOC110715730, LOC110715978, LOC110717080, LOC110717205, LOC110717546, LOC110717560, LOC110720383,
LOC110720411, LOC110720414, LOC110720430, LOC110720894, LOC110721425, LOC110721842, LOC110721871, LOC110723331, LOC110724717, LOC110724958, LOC110725622, LOC110725653, LOC110725751, LOC110725793, LOC110726049, LOC110726262, LOC110726338, LOC110726464, LOC110727591, LOC110728196, LOC110728224, LOC110728229, LOC110729894, LOC110730171, LOC110730217,
LOC110730669, LOC110730821, LOC110730996, LOC110731215, LOC110732505, LOC110732555, LOC110732998, LOC110734245, LOC110734441, LOC110734529, LOC110734987, LOC110735104, LOC110736183, LOC110736438, LOC110736526, LOC110736532, LOC110736900, LOC110737099, LOC110737711, LOC110738232, LOC110738832, LOC110739980, LOC110740241

RNA processing > pre-mRNA splicing (285):
LOC110711613, AUR62021432, LOC110727050, LOC110701256, AUR62017961, AUR62006253, AUR62031600, AUR62024791, AUR62016033, AUR62029649, AUR62001450, LOC110706025, LOC110727877, LOC110728796, AUR62034430, LOC110682799, AUR62008074, AUR62019343, LOC110689805, AUR62012173, AUR62008622, LOC110684201, LOC110730156, AUR62002317, LOC110686061,
AUR62033984, LOC110688243, AUR62020291, LOC110704808, LOC110708941, LOC110700686, LOC110702042, AUR62033048, LOC110714647, LOC110734360, LOC110701222, AUR62026315, LOC110689829, LOC110717862, LOC110683483, LOC110688731, LOC110732568, LOC110717630, LOC110728007, AUR62013855, AUR62015199, AUR62016172, AUR62011580, AUR62032372, LOC110717352,
AUR62036796, LOC110738340, AUR62002598, AUR62003179, LOC110736404, AUR62002724, AUR62026830, LOC110686106, AUR62027753, AUR62005166, LOC110725553, AUR62042519, LOC110716425, AUR62024879, AUR62035615, AUR62026713, LOC110701253, AUR62029966, LOC110703462, AUR62013820, LOC110709741, LOC110736843, LOC110737993, LOC110697843, LOC110721772,
AUR62033113, AUR62007347, AUR62037712, AUR62037019, AUR62026510, LOC110727872, AUR62014898, AUR62000654, AUR62030419, AUR62040507, AUR62042759, AUR62029954, LOC110700335, AUR62027340, LOC110722555, AUR62020514, LOC110731254, LOC110718258, LOC110711974, LOC110689177, AUR62022626, AUR62005273, AUR62020276, LOC110726080, AUR62025902,
LOC110706886, AUR62019180, AUR62015497, LOC110686177, AUR62031013, LOC110706868, AUR62043802, LOC110693676, LOC110738107, AUR62034479, LOC110691234, AUR62023868, AUR62010035, LOC110722733, AUR62011209, LOC110721402, AUR62038154, LOC110714000, AUR62034339, AUR62012853, LOC110727834, LOC110736773, LOC110714466, AUR62014008, LOC110728808,
LOC110722386, LOC110735063, AUR62012795, LOC110705471, AUR62013577, AUR62028504, LOC110702093, AUR62013017, LOC110736581, LOC110729151, LOC110725655, LOC110724723, AUR62037729, LOC110729157, AUR62043819, LOC110703231, LOC110714472, AUR62013543, LOC110719601, LOC110709400, LOC110727891, AUR62010027, AUR62032159, LOC110703635, LOC110720512,
LOC110694154, AUR62021311, LOC110702186, AUR62032373, AUR62031104, LOC110729713, LOC110731714, AUR62014154, LOC110694284, AUR62012474, AUR62029953, AUR62043425, LOC110701074, LOC110708473, AUR62031727, AUR62042299, LOC110686193, LOC110738693, AUR62005299, AUR62028651, AUR62024846, AUR62007222, LOC110721529, AUR62014781, LOC110739992,
LOC110724814, LOC110739242, LOC110727914, LOC110692886, LOC110694184, LOC110696665, AUR62006200, AUR62011041, LOC110728266, LOC110725307, LOC110713530, LOC110731988, AUR62028735, LOC110715301, AUR62034796, AUR62025901, AUR62024528, LOC110708419, LOC110683813, LOC110682061, LOC110708606, AUR62019377, AUR62033828, AUR62033149, LOC110731650,
LOC110729099, LOC110726858, LOC110689800, LOC110734249, LOC110689713, AUR62012095, LOC110682152, AUR62002616, LOC110696495, LOC110683563, LOC110716340, AUR62039787, AUR62025572, LOC110730241, LOC110714161, AUR62022051, AUR62000010, LOC110737654, AUR62021308, LOC110726352, LOC110709733, LOC110683035, LOC110686051, LOC110700695, AUR62030033,
AUR62030865, AUR62009175, LOC110704510, LOC110736582, AUR62026953, AUR62023608, AUR62024847, AUR62011121, LOC110721248, AUR62009842, AUR62022810, LOC110736636, AUR62014016, LOC110733121, LOC110733045, AUR62003618, LOC110734298, AUR62041552, LOC110734193, AUR62033071, AUR62043533, LOC110701303, LOC110707361, AUR62030020, AUR62002723,
AUR62038785, AUR62039911, LOC110698644, LOC110698334, LOC110722659, LOC110699616, LOC110682142, AUR62001557, AUR62031081, LOC110736414, LOC110727909, LOC110684710, AUR62031016, LOC110684303, LOC110693597, LOC110684667, AUR62004558, AUR62001832, AUR62032335, AUR62010919, LOC110703469, AUR62032450, AUR62017953, AUR62027554, AUR62034564,
AUR62035578, AUR62005371, LOC110739159, LOC110712583, LOC110710133, AUR62014033, LOC110713930, AUR62005213, LOC110729394, LOC110686195

RNA processing > RNA 3'-end processing (81):
- LOC110685469 (uncharacterized LOC110685469)
- AUR62033337
- AUR62026839
- AUR62038115
- LOC110709411 (polyadenylation and cleavage factor homolog 4-like)
- LOC110685320 (pre-mRNA cleavage factor Im 25 kDa subunit 2-like)
- LOC110733818 (30-kDa cleavage and polyadenylation specificity factor 30-like)
- AUR62016239
- AUR62043838
- AUR62001984
- AUR62030430
- LOC110719812 (proline-rich protein 2-like)
- AUR62010753
- LOC110699362 (uncharacterized LOC110699362)
- LOC110710658 (nuclear poly(A) polymerase 1-like)
- AUR62015961
- LOC110681654 (polyadenylate-binding protein 2-like)
- AUR62029018
- LOC110699001 (uncharacterized LOC110699001)
- LOC110740243 (nuclear poly(A) polymerase 4-like)
- LOC110712047 (nuclear poly(A) polymerase 3-like)
- LOC110716183 (flowering time control protein FY-like)
- AUR62005098
- LOC110729643 (cleavage and polyadenylation specificity factor subunit 2-like)
- LOC110706470 (FIP1[V]-like protein)
- LOC110711740 (nuclear poly(A) polymerase 1-like)
- AUR62042618
- LOC110731373 (polyadenylation and cleavage factor homolog 4-like)
- AUR62035396
- AUR62000179
- LOC110716373 (integrator complex subunit 9-like)
- LOC110700054 (cleavage stimulation factor subunit 77-like)
- AUR62026878
- AUR62005526
- LOC110722820 (E3 ubiquitin ligase PQT3-like)
- LOC110729673 (pre-mRNA cleavage factor Im 25 kDa subunit 2-like)
- AUR62012664
- LOC110729882 (nuclear poly(A) polymerase 4-like)
- AUR62010455
- LOC110733871 (protein SIEL-like)
- AUR62017076
- LOC110682237 (polyadenylate-binding protein 2-like)
- LOC110696452 (cleavage stimulating factor 64-like)
- AUR62015993
- AUR62010473
- LOC110698795 (cleavage and polyadenylation specificity factor subunit 3-I-like)
- AUR62028830
- LOC110735485 (RNA polymerase II subunit A C-terminal domain phosphatase SSU72-like)
- LOC110706316 (nuclear poly(A) polymerase 3-like)
- LOC110729382 (polyadenylation and cleavage factor homolog 4-like)
- LOC110711943 (pre-mRNA cleavage factor Im 25 kDa subunit 1-like)
- AUR62004322
- AUR62008463
- LOC110703384 (cleavage and polyadenylation specificity factor subunit 3-I-like)
- AUR62017098
- LOC110705523 (nuclear poly(A) polymerase 4-like)
- AUR62039744
- LOC110714956 (E3 ubiquitin ligase PARAQUAT TOLERANCE 3-like)
- AUR62039658
- AUR62024211
- AUR62038875
- AUR62039829
- AUR62036404
- AUR62043622
- AUR62016090
- AUR62037193
- AUR62035395
- AUR62036481
- LOC110732819 (E3 ubiquitin ligase PQT3-like)
- AUR62012329
- LOC110711779 (E3 ubiquitin ligase PARAQUAT TOLERANCE 3-like)
- LOC110712809 (protein SIEL-like)
- LOC110692452 (cleavage and polyadenylation specificity factor subunit 1-like)
- AUR62030459
- LOC110704192 (cleavage stimulating factor 64-like)
- AUR62032115
- AUR62010156
- AUR62031643
- AUR62022222
- AUR62042460
- AUR62010469

RNA processing > RNA surveillance (107):
AUR62000636, AUR62004150, AUR62004998, AUR62006487, AUR62006488, AUR62006496, AUR62006497, AUR62007191, AUR62010608, AUR62013711, AUR62017166, AUR62017826, AUR62018812, AUR62019347, AUR62020615, AUR62023015, AUR62023504, AUR62024448, AUR62025837, AUR62026673, AUR62026913, AUR62027751, AUR62027752, AUR62028476, AUR62029381,
AUR62030968, AUR62034287, AUR62034313, AUR62035192, AUR62035638, AUR62040580, AUR62041184, AUR62043392, LOC110681926, LOC110682150, LOC110682876, LOC110683586, LOC110683600, LOC110683789, LOC110684859, LOC110685317, LOC110685338, LOC110685481, LOC110685965, LOC110685974, LOC110687913, LOC110688140, LOC110688149, LOC110688325, LOC110689191,
LOC110690772, LOC110692457, LOC110696538, LOC110697711, LOC110699110, LOC110700170, LOC110700399, LOC110701406, LOC110701595, LOC110702467, LOC110702899, LOC110703461, LOC110704747, LOC110704818, LOC110705273, LOC110705344, LOC110705584, LOC110705620, LOC110706925, LOC110707011, LOC110707284, LOC110710326, LOC110711881, LOC110711887, LOC110711955,
LOC110712010, LOC110712112, LOC110714286, LOC110714288, LOC110714643, LOC110720156, LOC110720221, LOC110720462, LOC110724434, LOC110724851, LOC110724951, LOC110724965, LOC110725316, LOC110725336, LOC110725674, LOC110725738, LOC110728168, LOC110728877, LOC110729127, LOC110729909, LOC110730152, LOC110735153, LOC110735175, LOC110735515, LOC110737046,
LOC110738976, LOC110738990, LOC110739111, LOC110739113, LOC110739139, LOC110739869, LOC110740320

RNA processing > RNA modification (182):
AUR62002582, AUR62004780, AUR62004921, AUR62005177, AUR62005281, AUR62005802, AUR62007184, AUR62007801, AUR62008054, AUR62008171, AUR62010269, AUR62010313, AUR62010367, AUR62011030, AUR62012543, AUR62012674, AUR62013834, AUR62013839, AUR62014746, AUR62015080, AUR62015838, AUR62017542, AUR62017828, AUR62018819, AUR62019413,
AUR62020760, AUR62021982, AUR62022292, AUR62022337, AUR62023075, AUR62023166, AUR62023705, AUR62024451, AUR62025959, AUR62027952, AUR62028415, AUR62028748, AUR62029555, AUR62029932, AUR62029937, AUR62029962, AUR62030004, AUR62030962, AUR62032312, AUR62032326, AUR62032784, AUR62032785, AUR62032791, AUR62032872, AUR62033403,
AUR62033704, AUR62033746, AUR62034063, AUR62034271, AUR62034394, AUR62034819, AUR62036228, AUR62036356, AUR62036707, AUR62036767, AUR62036771, AUR62036786, AUR62038236, AUR62038524, AUR62039074, AUR62039627, AUR62039846, AUR62039980, AUR62041338, AUR62044439, LOC110681800, LOC110681930, LOC110682340, LOC110682550, LOC110682734,
LOC110682894, LOC110683053, LOC110683759, LOC110683775, LOC110684206, LOC110684444, LOC110684491, LOC110685310, LOC110685344, LOC110685996, LOC110686836, LOC110687948, LOC110688001, LOC110688153, LOC110690297, LOC110692661, LOC110692707, LOC110693179, LOC110693840, LOC110694950, LOC110696260, LOC110696455, LOC110698573, LOC110699562, LOC110700157,
LOC110700392, LOC110702166, LOC110704010, LOC110704188, LOC110704764, LOC110705201, LOC110705411, LOC110705687, LOC110705782, LOC110706286, LOC110706287, LOC110706288, LOC110706289, LOC110706301, LOC110706317, LOC110706582, LOC110706826, LOC110707286, LOC110707377, LOC110707386, LOC110707396, LOC110707403, LOC110707533, LOC110709808, LOC110710277,
LOC110710481, LOC110711829, LOC110712596, LOC110712604, LOC110712613, LOC110713124, LOC110713398, LOC110713464, LOC110713959, LOC110714440, LOC110714458, LOC110714460, LOC110714656, LOC110716948, LOC110717355, LOC110717379, LOC110717891, LOC110720436, LOC110720564, LOC110720918, LOC110721079, LOC110721446, LOC110721610, LOC110721673, LOC110721779,
LOC110722399, LOC110722755, LOC110723427, LOC110724088, LOC110724653, LOC110724911, LOC110726686, LOC110726761, LOC110727474, LOC110727504, LOC110728242, LOC110728392, LOC110728541, LOC110729618, LOC110730295, LOC110730411, LOC110731614, LOC110732287, LOC110732417, LOC110732958, LOC110732962, LOC110733109, LOC110733831, LOC110734215, LOC110734221,
LOC110734350, LOC110736265, LOC110736765, LOC110737117, LOC110738636, LOC110738862, LOC110739086

RNA processing > ribonuclease activities (33):
AUR62028113, LOC110683533, AUR62010962, AUR62017948, LOC110704779, LOC110688496, AUR62040047, AUR62024783, LOC110689624, LOC110684142, LOC110685782, LOC110694267, AUR62021472, AUR62015103, AUR62008367, AUR62032438, AUR62041623, LOC110682056, LOC110731873, AUR62022165, AUR62007429, LOC110703599, LOC110732504, LOC110733017, LOC110684269,
LOC110721685, LOC110701939, LOC110729836, AUR62025547, LOC110727281, AUR62018749, LOC110734271, LOC110726498

RNA processing > RNA chaperone activities (8):
AUR62010069 AUR62016997 AUR62023013 AUR62026923 AUR62029473 AUR62042058 LOC110705617 LOC110739470

RNA processing > mRNA sequestration (44):
- AUR62000818
- AUR62002244
- AUR62005153
- AUR62009210
- AUR62009385
- AUR62012259
- AUR62012685
- AUR62015756
- AUR62019286
- AUR62019300
- AUR62021353
- AUR62021972
- AUR62022450
- AUR62022892
- AUR62023066
- AUR62024411
- AUR62025288
- AUR62026002
- AUR62028294
- AUR62039322
- AUR62044718
- LOC110683478 (zinc finger CCCH domain-containing protein 66-like)
- LOC110684411 (oligouridylate-binding protein 1B-like)
- LOC110686109 (ras GTPase-activating protein-binding protein 1-like)
- LOC110687773 (ras GTPase-activating protein-binding protein 1-like)
- LOC110688057 (oligouridylate-binding protein 1B-like)
- LOC110688249 (zinc finger CCCH domain-containing protein 66-like)
- LOC110688761 (ribonuclease TUDOR 2-like)
- LOC110689124 (putative G3BP-like protein)
- LOC110689502 (zinc finger CCCH domain-containing protein 23-like)
- LOC110689710 (ras GTPase-activating protein-binding protein 2-like)
- LOC110692312 (zinc finger CCCH domain-containing protein 20-like)
- LOC110700715 (ras GTPase-activating protein-binding protein 1-like)
- LOC110702663 (ribonuclease TUDOR 2-like)
- LOC110703439 (ras GTPase-activating protein-binding protein 1-like)
- LOC110707248 (zinc finger CCCH domain-containing protein 30-like)
- LOC110720975 (polyadenylate-binding protein RBP45-like)
- LOC110721799 (ras GTPase-activating protein-binding protein 1-like)
- LOC110726326 (ras GTPase-activating protein-binding protein 1-like)
- LOC110728016 (ras GTPase-activating protein-binding protein 2-like)
- LOC110734971 (putative G3BP-like protein)
- LOC110736205 (polyadenylate-binding protein RBP47B'-like)
- LOC110736217 (zinc finger CCCH domain-containing protein 24-like)
- LOC110740228 (zinc finger CCCH domain-containing protein 23-like)

RNA processing > mRNA silencing (44):
AUR62003930, AUR62005028, AUR62007196, AUR62007229, AUR62010637, AUR62011053, AUR62011271, AUR62012137, AUR62012402, AUR62016002, AUR62018771, AUR62018807, AUR62031504, AUR62032169, AUR62034030, AUR62038246, AUR62042026, AUR62042747, AUR62043099, LOC110682265, LOC110683173, LOC110683500, LOC110688228, LOC110699589, LOC110700620,
LOC110702491, LOC110704977, LOC110714303, LOC110714635, LOC110718220, LOC110722302, LOC110726093, LOC110726423, LOC110729109, LOC110729679, LOC110730233, LOC110730269, LOC110731668, LOC110732441, LOC110732485, LOC110733193, LOC110733868, LOC110737017, LOC110738137

Identifier: 16
Child terms with annotated genes: RNA processing > RNA 5'-end capping (18); RNA processing > messenger ribonucleoparticle (mRNP) export (54); RNA processing > organelle machinery (248); RNA processing > pre-mRNA splicing (285); RNA processing > RNA 3'-end processing (81); RNA processing > RNA surveillance (107); RNA processing > RNA modification (182); RNA processing > ribonuclease activities (33); RNA processing > RNA chaperone activities (8); RNA processing > mRNA sequestration (44); RNA processing > mRNA silencing (44)
